Histidine metabolism in Microtetraspora glauca NBRC 14761
Subsystem of EMBL GEMs Microtetraspora glauca NBRC 14761, a genome-scale metabolic model of Microtetraspora glauca NBRC 14761. It holds 16 reactions and 21 genes.
The model file names no subsystems; reactions are grouped by the subsystem or pathway that their identifiers have in BiGG, VMH, KEGG or MetaCyc, so a group may be only a fragment of its pathway.

1. Allantoate amidinohydrolase  reversible (ALLTAHr), EC 3.5.3.4
   Allantoate + H2O <=> (-)-Ureidoglycolate + Urea  (cytosol)
   Genes: WP_061256643.1 or WP_082776678.1

2. Phosphoribosylpyrophosphate synthetase (PRPPS), EC 2.7.6.1
   ATP + Alpha-D-Ribose 5-phosphate <=> AMP + H+ + 5-Phospho-alpha-D-ribose 1-diphosphate  (cytosol)
   Genes: WP_061258090.1 or WP_061258362.1

3. ATP phosphoribosyltransferase (ATPPRT), EC 2.4.2.17
   ATP + 5-Phospho-alpha-D-ribose 1-diphosphate => Diphosphate + 1-(5-Phosphoribosyl)-ATP  (cytosol)
   Genes: WP_061255595.1

4. Phosphoribosyl-ATP pyrophosphatase (PRATPP), EC 3.6.1.31
   H2O + 1-(5-Phosphoribosyl)-ATP => H+ + Diphosphate + 1-(5-Phosphoribosyl)-AMP  (cytosol)
   Genes: WP_061255594.1

5. Phosphoribosyl-AMP cyclohydrolase (PRAMPC), EC 3.5.4.19
   H2O + 1-(5-Phosphoribosyl)-AMP => 1-(5-Phosphoribosyl)-5-[(5-phosphoribosylamino)methylideneamino]imidazole-4-carboxamide  (cytosol)
   Genes: WP_061252385.1

6. 1-(5-phosphoribosyl)-5-[(5-phosphoribosylamino)methylideneamino)imidazole-4-carboxamide isomerase (PRMICI), EC 5.3.1.16
   1-(5-Phosphoribosyl)-5-[(5-phosphoribosylamino)methylideneamino]imidazole-4-carboxamide <=> 5-[(5-phospho-1-deoxyribulos-1-ylamino)methylideneamino]-1-(5-phosphoribosyl)imidazole-4-carboxamide  (cytosol)
   Genes: WP_061252375.1

7. Imidazole-glycerol-3-phosphate synthase (IG3PS), EC 4.1.3.-
   L-Glutamine + 5-[(5-phospho-1-deoxyribulos-1-ylamino)methylideneamino]-1-(5-phosphoribosyl)imidazole-4-carboxamide => 5-Amino-1-(5-Phospho-D-ribosyl)imidazole-4-carboxamide + D-erythro-1-(Imidazol-4-yl)glycerol 3-phosphate + L-Glutamate + H+  (cytosol)
   Genes: WP_061252377.1

8. Imidazoleglycerol-phosphate dehydratase (IGPDH), EC 4.2.1.19
   D-erythro-1-(Imidazol-4-yl)glycerol 3-phosphate => H2O + 3-(Imidazol-4-yl)-2-oxopropyl phosphate  (cytosol)
   Genes: WP_061252373.1

9. Histidinol-phosphate transaminase (HSTPT), EC 2.6.1.9
   L-Glutamate + 3-(Imidazol-4-yl)-2-oxopropyl phosphate => 2-Oxoglutarate + L-Histidinol phosphate  (cytosol)
   Genes: WP_061252372.1 or WP_061260098.1

10. Histidinol-phosphatase (HISTP), EC 3.1.3.15
   H2O + L-Histidinol phosphate => L-Histidinol + Phosphate  (cytosol)
   Genes: WP_061258675.1 or WP_082776795.1

11. Histidinol dehydrogenase (HISTD), EC 1.1.1.23
   H2O + L-Histidinol + 2 Nicotinamide adenine dinucleotide => 3 H+ + L-Histidine + 2 Nicotinamide adenine dinucleotide - reduced  (cytosol)
   Genes: WP_061252371.1

12. Histidase r (HISDr), EC 4.3.1.3
   L-Histidine => Ammonium + Urocanate  (cytosol)
   Genes: WP_082776995.1

13. Urocanase (URCN), EC 4.2.1.49
   H2O + Urocanate => 4-Imidazolone-5-propanoate  (cytosol)
   Genes: WP_061253820.1

14. Imidazolonepropionase (IZPN), EC 3.5.2.7
   H2O + 4-Imidazolone-5-propanoate => H+ + N-Formimidoyl-L-glutamate  (cytosol)
   Genes: WP_061253817.1 or WP_061255556.1 or WP_061257581.1

15. FORGLUIH, EC 3.5.3.13
   2 H+ + H2O + N-Formimidoyl-L-glutamate => Ammonia + N-Formyl-L-glutamate  (cytosol)
   Genes: WP_061253818.1

16. N-Formyl-L-glutamate amidohydrolase (NFORGLUAH), EC 3.5.1.68
   H2O + N-Formyl-L-glutamate => Formate + L-Glutamate + 2 H+  (cytosol)

Genes: WP_061256643.1, WP_082776678.1, WP_061255595.1, WP_061253818.1, WP_082776995.1, WP_061252371.1, WP_061258675.1, WP_082776795.1, WP_061252372.1, WP_061260098.1, WP_061252377.1, WP_061252373.1, WP_061253817.1, WP_061255556.1, WP_061257581.1, WP_061252385.1, WP_061255594.1, WP_061252375.1, WP_061258090.1, WP_061258362.1, WP_061253820.1